One subsystem of Clostridium_sp__KNHs209_SEED_model (LuisSoares/MMinte), a genome-scale metabolic model of Kineothrix alysoides: 19 reactions and 16 genes.
The model file names no subsystems; reactions are grouped by the subsystem or pathway that their identifiers have in BiGG, VMH, KEGG or MetaCyc, so a group may be only a fragment of its pathway.

1. Acyl carrier protein acetyltransferase
   CoA + H+ + hexadecanoyl-acp <-> Palmitoyl-CoA + ACP  (cytosol_0)
   Genes: fig|1469948.3.peg.3041

2. Malonyl CoA acyl carrier protein S malonyltransferase, EC 2.3.1.39, 2.3.1.85, 2.3.1.86
   H+ + Malonyl-CoA + ACP <-> CoA + Malonyl-acyl-carrierprotein-  (cytosol_0)
   Genes: fig|1469948.3.peg.3041

3. butyryl acyl carrier protein malonyl acyl carrier protein C acyltransferase decarboxylating, EC 2.3.1.179, 2.3.1.180, 2.3.1.41
   Butyryl-ACP + Malonyl-acyl-carrierprotein- -> CO2 + 3-Oxohexanoyl-[acp] + ACP  (cytosol_0)
   Genes: fig|1469948.3.peg.3036 and fig|1469948.3.peg.3039

4. (3R)-3-Hydroxyhexanoyl-[acyl-carrier-protein]:NADP+ oxidoreductase, EC 1.1.1.100, 2.3.1.85, 2.3.1.86
   NADP + D-3-Hydroxyhexanoyl-[acp] <-> NADPH + 3-Oxohexanoyl-[acp]  (cytosol_0)
   Genes: fig|1469948.3.peg.3040 or fig|1469948.3.peg.2270 or fig|1469948.3.peg.2156 or fig|1469948.3.peg.1123 or fig|1469948.3.peg.2849 or fig|1469948.3.peg.3035 or fig|1469948.3.peg.4167 or fig|1469948.3.peg.2596

5. acetyl-CoA:[acyl-carrier-protein] S-acetyltransferase, EC 2.3.1.179, 2.3.1.180, 2.3.1.38
   Acetyl-CoA + ACP <-> CoA + Acetyl-ACP  (cytosol_0)
   Genes: fig|1469948.3.peg.3036 and fig|1469948.3.peg.3039

6. Acyl acyl carrier protein malonyl acyl carrier protein C acyltransferase decarboxylating, EC 2.3.1.179, 2.3.1.180, 2.3.1.41
   Malonyl-acyl-carrierprotein- + Acetyl-ACP -> CO2 + Acetoacetyl-ACP + ACP  (cytosol_0)
   Genes: fig|1469948.3.peg.3036 and fig|1469948.3.peg.3039

7. (3R)-3-Hydroxybutanoyl-[acyl-carrier protein]:NADP+ oxidoreductase, EC 1.1.1.100, 2.3.1.85, 2.3.1.86
   NADP + (R)-3-Hydroxybutanoyl-[acyl-carrier protein] <-> NADPH + Acetoacetyl-ACP  (cytosol_0)
   Genes: fig|1469948.3.peg.3040 or fig|1469948.3.peg.2270 or fig|1469948.3.peg.2156 or fig|1469948.3.peg.1123 or fig|1469948.3.peg.2849 or fig|1469948.3.peg.3035 or fig|1469948.3.peg.4167 or fig|1469948.3.peg.2596

8. hexanoyl acyl carrier protein malonyl acyl carrier protein C acyltransferase decarboxylating, EC 2.3.1.179, 2.3.1.180, 2.3.1.41
   H+ + Hexanoyl-ACP + Malonyl-acyl-carrierprotein- -> CO2 + 3-oxooctanoyl-acp + ACP  (cytosol_0)
   Genes: fig|1469948.3.peg.3036 and fig|1469948.3.peg.3039

9. (3R)-3-Hydroxyoctanoyl-[acyl-carrier-protein]:NADP+ oxidoreductase, EC 1.1.1.100, 2.3.1.85, 2.3.1.86
   NADP + (R)-3-Hydroxyoctanoyl-[acyl-carrier protein] <-> NADPH + H+ + 3-oxooctanoyl-acp  (cytosol_0)
   Genes: fig|1469948.3.peg.3040 or fig|1469948.3.peg.2270 or fig|1469948.3.peg.2156 or fig|1469948.3.peg.1123 or fig|1469948.3.peg.2849 or fig|1469948.3.peg.3035 or fig|1469948.3.peg.4167 or fig|1469948.3.peg.2596

10. Decanoyl acyl carrier protein malonyl acyl carrier protein C acyltransferase decarboxylating, EC 2.3.1.179, 2.3.1.180, 2.3.1.41
   Decanoyl-ACP + Malonyl-acyl-carrierprotein- -> CO2 + 3-oxododecanoyl-acp + ACP  (cytosol_0)
   Genes: fig|1469948.3.peg.3036 and fig|1469948.3.peg.3039

11. (3R)-3-Hydroxydodecanoyl-[acyl-carrier-protein]:NADP+ oxidoreductase, EC 1.1.1.100, 2.3.1.85, 2.3.1.86
   NADP + D-3-Hydroxydodecanoyl-[acp] <-> NADPH + 3-oxododecanoyl-acp  (cytosol_0)
   Genes: fig|1469948.3.peg.3040 or fig|1469948.3.peg.2270 or fig|1469948.3.peg.2156 or fig|1469948.3.peg.1123 or fig|1469948.3.peg.2849 or fig|1469948.3.peg.3035 or fig|1469948.3.peg.4167 or fig|1469948.3.peg.2596

12. dodecanoyl acyl carrier protein malonyl acyl carrier protein C acyltransferase decarboxylating, EC 2.3.1.179, 2.3.1.180, 2.3.1.41
   Dodecanoyl-ACP + Malonyl-acyl-carrierprotein- -> CO2 + 3-oxotetradecanoyl-acp + ACP  (cytosol_0)
   Genes: fig|1469948.3.peg.3036 and fig|1469948.3.peg.3039

13. 3R 3 Hydroxytetradecanoyl acyl carrier protein NADP oxidoreductase, EC 1.1.1.100, 2.3.1.85, 2.3.1.86
   NADP + HMA <-> NADPH + 3-oxotetradecanoyl-acp  (cytosol_0)
   Genes: fig|1469948.3.peg.3040 or fig|1469948.3.peg.2270 or fig|1469948.3.peg.2156 or fig|1469948.3.peg.1123 or fig|1469948.3.peg.2849 or fig|1469948.3.peg.3035 or fig|1469948.3.peg.4167 or fig|1469948.3.peg.2596

14. Tetradecanoyl acyl carrier protein malonyl acyl carrier protein C acyltransferase decarboxylating, EC 2.3.1.179, 2.3.1.180, 2.3.1.41
   Myristoyl-ACP + Malonyl-acyl-carrierprotein- -> CO2 + 3-oxohexadecanoyl-acp + ACP  (cytosol_0)
   Genes: fig|1469948.3.peg.3036 and fig|1469948.3.peg.3039

15. (3R)-3-Hydroxypalmitoyl-[acyl-carrier-protein]:NADP+ oxidoreductase, EC 1.1.1.100, 2.3.1.85, 2.3.1.86
   NADP + R-3-hydroxypalmitoyl-acyl-carrierprotein- <-> NADPH + 3-oxohexadecanoyl-acp  (cytosol_0)
   Genes: fig|1469948.3.peg.3040 or fig|1469948.3.peg.2270 or fig|1469948.3.peg.2156 or fig|1469948.3.peg.1123 or fig|1469948.3.peg.2849 or fig|1469948.3.peg.3035 or fig|1469948.3.peg.4167 or fig|1469948.3.peg.2596

16. Octanoyl acyl carrier protein malonyl acyl carrier protein C acyltransferase decarboxylating, EC 2.3.1.179, 2.3.1.180, 2.3.1.41
   Octanoyl-ACP + Malonyl-acyl-carrierprotein- -> CO2 + 3-oxodecanoyl-acp + ACP  (cytosol_0)
   Genes: fig|1469948.3.peg.3036 and fig|1469948.3.peg.3039

17. (3R)-3-Hydroxydecanoyl-[acyl-carrier-protein]:NADP+ oxidoreductase, EC 1.1.1.100, 2.3.1.85, 2.3.1.86
   NADP + (R)-3-Hydroxydecanoyl-[acyl-carrier protein] <-> NADPH + H+ + 3-oxodecanoyl-acp  (cytosol_0)
   Genes: fig|1469948.3.peg.3040 or fig|1469948.3.peg.2270 or fig|1469948.3.peg.2156 or fig|1469948.3.peg.1123 or fig|1469948.3.peg.2849 or fig|1469948.3.peg.3035 or fig|1469948.3.peg.4167 or fig|1469948.3.peg.2596

18. Palmitate:CoA ligase (AMP-forming), EC 6.2.1.3
   ATP + CoA + Palmitate -> PPi + AMP + H+ + Palmitoyl-CoA  (cytosol_0)
   Genes: fig|1469948.3.peg.3983 or fig|1469948.3.peg.579 or fig|1469948.3.peg.1464 or fig|1469948.3.peg.596

19. Acetyl-CoA:carbon-dioxide ligase (ADP-forming), EC 6.4.1.2
   ATP + Acetyl-CoA + H2CO3 <-> ADP + Phosphate + H+ + Malonyl-CoA  (cytosol_0)
   Genes: fig|1469948.3.peg.2171

Subsystem: Fatty acid biosynthesis